Organism: Penicillium ucsense. Proteins placed by automatic annotation (unreviewed entries).

Other members. Genes: PECM_006442 (A0A8J8W1T0), PECM_003415 (A0A8J8W588)

Pathway: glycerol degradation via glycerol kinase pathway (polyol metabolism) in Penicillium ucsense.
